Coenzyme metabolism > tetrahydrofolate metabolism > folyl-polyglutamate synthetase
Beta vulgaris subsp. vulgaris, MapMan bin assignment (MapMan store resource 534)

Identifier: 7.5.6
Parent bin: Coenzyme metabolism > tetrahydrofolate metabolism

Genes assigned to this bin (2):
- bv2_025580_frpi
- bv3_062250_pehe
